MapMan bin: Chromatin organisation > histone chaperone activities > FACT histone chaperone complex > component SPT16
Species: Saccharum spontaneum
Database: MapMan bin assignment (PLAZA 5.0)
Identifier: 12.2.2.1
Parent bin: Chromatin organisation > histone chaperone activities > FACT histone chaperone complex

Genes assigned to this bin (4):
- Sspon.01G0047830-2D
- Sspon.06G0028460-1C
- Sspon.04G0020520-1A
- Sspon.01G0047830-1B
